Fatty acid synthesis in Streptomyces flavovariabilis NRRL B 16367
Subsystem of EMBL GEMs Streptomyces flavovariabilis NRRL B 16367, a genome-scale metabolic model of Streptomyces flavovariabilis NRRL B 16367. It holds 3 reactions and 2 genes.
The model file names no subsystems; reactions are grouped by the subsystem or pathway that their identifiers have in BiGG, VMH, KEGG or MetaCyc, so a group may be only a fragment of its pathway.

1. B-ketoacyl synthetase (octadecanoate), EC 2.3.1.41
   Acetyl-CoA + 23 H+ + 8 Malonyl-CoA + 16 Nicotinamide adenine dinucleotide phosphate - reduced → 8 CO2 + 9 Coenzyme A + 7 H2O + 16 Nicotinamide adenine dinucleotide phosphate + Octadecanoate (n-C18:0)  (cytosol)
   Genes: WP_031131295.1 and WP_031139121.1

2. B-ketoacyl synthetase (n-C18:1)
   Acetyl-CoA + 22 H+ + 8 Malonyl-CoA + 15 Nicotinamide adenine dinucleotide phosphate - reduced → 8 CO2 + 9 Coenzyme A + 7 H2O + 15 Nicotinamide adenine dinucleotide phosphate + Octadecenoate (n-C18:1)  (cytosol)
   Genes: WP_031131295.1 and WP_031139121.1

3. B-ketoacyl synthetase (n-C16:1)
   Acetyl-CoA + 19 H+ + 7 Malonyl-CoA + 13 Nicotinamide adenine dinucleotide phosphate - reduced → 7 CO2 + 8 Coenzyme A + 6 H2O + Hexadecenoate (n-C16:1) + 13 Nicotinamide adenine dinucleotide phosphate  (cytosol)
   Genes: WP_031131295.1 and WP_031139121.1

Genes: WP_031131295.1, WP_031139121.1